Organism: Eucalyptus grandis
Source: MapMan bin assignment (PLAZA 5.0)

Genes assigned to this bin (1):
- LOC104443559 (AP-2 complex subunit mu)

MapMan bin: Vesicle trafficking > post-Golgi trafficking > clathrin coated vesicle (CCV) machinery > AP-2 cargo adaptor complex > medium subunit mu (AP2M)
Identifier: 22.3.1.3.3
Parent bin: Vesicle trafficking > post-Golgi trafficking > clathrin coated vesicle (CCV) machinery > AP-2 cargo adaptor complex
